Protein biosynthesis > translation initiation > Pre-Initiation Complex (PIC) module > eIF2 Met-tRNA binding factor activity > eIF2 Met-tRNA binding factor complex > component eIF2-beta
Medicago truncatula, MapMan bin assignment (PLAZA 5.0)

Identifier: 17.4.1.2.1.2
Parent bin: Protein biosynthesis > translation initiation > Pre-Initiation Complex (PIC) module > eIF2 Met-tRNA binding factor activity > eIF2 Met-tRNA binding factor complex

Genes assigned to this bin (2):
- Medtr3g467620
- Medtr5g075530
